MapMan bin: RNA processing > RNA surveillance > exosome complex > associated co-factor activities
Species: Chara braunii
Database: MapMan bin assignment (PLAZA 5.0)
Identifier: 16.4.1.2
Parent bin: RNA processing > RNA surveillance > exosome complex
Child terms with annotated genes: RNA processing > RNA surveillance > exosome complex > associated co-factor activities > exoribonuclease (RRP6L) (2); RNA processing > RNA surveillance > exosome complex > associated co-factor activities > Nuclear Exosome Targeting (NEXT) activation complex (4); RNA processing > RNA surveillance > exosome complex > associated co-factor activities > RNA degradation surveillance factor (SOP1) (1); RNA processing > RNA surveillance > exosome complex > associated co-factor activities > poly(A) RNA polymerase (TRF4) (2); RNA processing > RNA surveillance > exosome complex > associated co-factor activities > SUPERKILLER (SKI) regulation complex (4); RNA processing > RNA surveillance > exosome complex > associated co-factor activities > regulatory cofactor (RST1) (1)

RNA processing > RNA surveillance > exosome complex > associated co-factor activities > exoribonuclease (RRP6L) (2):
CBR_g19347, CBR_g39322

RNA processing > RNA surveillance > exosome complex > associated co-factor activities > Nuclear Exosome Targeting (NEXT) activation complex (4):
CBR_g19459, CBR_g21963, CBR_g46718, CBR_g955

RNA processing > RNA surveillance > exosome complex > associated co-factor activities > RNA degradation surveillance factor (SOP1) (1):
CBR_g18950

RNA processing > RNA surveillance > exosome complex > associated co-factor activities > poly(A) RNA polymerase (TRF4) (2):
CBR_g262, CBR_g39468

RNA processing > RNA surveillance > exosome complex > associated co-factor activities > SUPERKILLER (SKI) regulation complex (4):
CBR_g19459, CBR_g3864, CBR_g54314, CBR_g8252

RNA processing > RNA surveillance > exosome complex > associated co-factor activities > regulatory cofactor (RST1) (1):
CBR_g19447
